A KEGG organism pathway
Organism: Clostridium scindens (Prokaryotes > Bacteria > Clostridia > Lachnoclostridium)
Projected from a reference pathway through KEGG orthologs, so not all of it need apply to this organism.

Genes:
recJ (HDCHBGLK_03417): Single-stranded-DNA-specific exonuclease RecJ [K07462; EC 3.1.-.-]
ssb_1 (HDCHBGLK_01372): Single-stranded DNA-binding protein [K03111]
ssb_2 (HDCHBGLK_02078): Single-stranded DNA-binding protein [K03111]
recF_2 (HDCHBGLK_01198): DNA replication and repair protein RecF [K03629]
recO (HDCHBGLK_00195): DNA repair protein RecO [K03584]
recR (HDCHBGLK_01311): Recombination protein RecR [K06187]
recA (HDCHBGLK_03173): Protein RecA [K03553]
polA_3 (HDCHBGLK_02904): DNA polymerase I [K02335; EC 2.7.7.7]
ruvA (HDCHBGLK_03194): Holliday junction ATP-dependent DNA helicase RuvA [K03550]
ruvB (HDCHBGLK_03193): Holliday junction ATP-dependent DNA helicase RuvB [K03551; EC 5.6.2.4]
recG (HDCHBGLK_03181): ATP-dependent DNA helicase RecG [K03655; EC 5.6.2.4]
recD2_2 (HDCHBGLK_03677): ATP-dependent RecD-like DNA helicase [K03581; EC 3.1.11.5]
dnaE (HDCHBGLK_01448): DNA polymerase III subunit alpha [K02337; EC 2.7.7.7]
polC_2 (HDCHBGLK_02343): DNA polymerase III PolC-type [K03763; EC 2.7.7.7]
dnaN (HDCHBGLK_01196): DNA polymerase III subunit beta [K02338; EC 2.7.7.7]
dnaX_2 (HDCHBGLK_01309): DNA polymerase III subunit gamma/tau [K02343; EC 2.7.7.7]
HDCHBGLK_02318: hypothetical protein [K02340; EC 2.7.7.7]
dnaX_1 (HDCHBGLK_01008): DNA polymerase III subunit tau [K02341; EC 2.7.7.7]
priA (HDCHBGLK_01841): Primosomal protein N' [K04066; EC 5.6.2.4]

The pathway described above: Homologous recombination - Clostridium scindens
KEGG pathway csci03440
Class: Genetic Information Processing > Replication and repair
